Organism: Flavobacterium micromati. Proteins placed by automatic annotation (unreviewed entries).

Sub-pathway: L-homocysteine from S-adenosyl-L-homocysteine
Step 1 of 1: adenosylhomocysteinase (EC 3.13.2.1). Genes: ahcY (SAMN05444372_101182, A0A1M5FL62)
  S-adenosyl-L-homocysteine + H2O = L-homocysteine + adenosine [RHEA:21708]

Pathway: L-homocysteine biosynthesis (amino-acid biosynthesis) in Flavobacterium micromati.
